Organism: Aquilegia oxysepala
Source: MapMan bin assignment (PLAZA 5.0)

Genes assigned to this bin (1):
- Aqoxy7G02614

MapMan bin: RNA processing > organelle machinery > pre-mRNA splicing > plastidial RNA splicing > group-II intron splicing > splicing factor (PBF2)
Identifier: 16.11.4.1.1.12
Parent bin: RNA processing > organelle machinery > pre-mRNA splicing > plastidial RNA splicing > group-II intron splicing
